L-lysine biosynthesis via DAP pathway in Streptococcus hillyeri

Class: Amino-acid biosynthesis. Proteins placed by automatic annotation (unreviewed entries).

Sub-pathway: (S)-tetrahydrodipicolinate from L-aspartate
Step 1 of 4: aspartate kinase (EC 2.7.2.4). Genes: EAF07_04430 (A0A3L9DTV8)
  L-aspartate + ATP = 4-phospho-L-aspartate + ADP [RHEA:23776]
Step 2 of 4: aspartate-semialdehyde dehydrogenase (EC 1.2.1.11). Genes: asd (EAF07_02110, A0A3L9DX04)
  L-aspartate 4-semialdehyde + phosphate + NADP(+) = 4-phospho-L-aspartate + NADPH + H(+) [RHEA:24284]
Step 3 of 4: 4-hydroxy-tetrahydrodipicolinate synthase (EC 4.3.3.7). Genes: dapA (EAF07_02115, A0A3L9DYI8)
  L-aspartate 4-semialdehyde + pyruvate = (2S,4S)-4-hydroxy-2,3,4,5-tetrahydrodipicolinate + H2O + H(+) [RHEA:34171]
Step 4 of 4: 4-hydroxy-tetrahydrodipicolinate reductase (EC 1.17.1.8). Genes: dapB (EAF07_03495, A0A3L9DV78)
  (S)-2,3,4,5-tetrahydrodipicolinate + NADP(+) + H2O = (2S,4S)-4-hydroxy-2,3,4,5-tetrahydrodipicolinate + NADPH + H(+) [RHEA:35331]
  (S)-2,3,4,5-tetrahydrodipicolinate + NAD(+) + H2O = (2S,4S)-4-hydroxy-2,3,4,5-tetrahydrodipicolinate + NADH + H(+) [RHEA:35323]

Sub-pathway: LL-2,6-diaminopimelate from (S)-tetrahydrodipicolinate (acetylase route)
Step 1 of 3: tetrahydrodipicolinate N-acetyltransferase (EC 2.3.1.89). Genes: dapD (EAF07_03900, A0A3L9DSI6)
  (S)-2,3,4,5-tetrahydrodipicolinate + acetyl-CoA + H2O = L-2-acetamido-6-oxoheptanedioate + CoA [RHEA:13085]
Step 3 of 3: N-acetyldiaminopimelate deacetylase (EC 3.5.1.47). Genes: EAF07_03905 (A0A3L9DR41)
  N-acetyl-(2S,6S)-2,6-diaminopimelate + H2O = (2S,6S)-2,6-diaminopimelate + acetate [RHEA:20405]
